Organism: Juglans regia

Inferred computationally, by protein orthology, from the curated rice pathway; names of forms and residue numbers follow that pathway's proteins.

Steps in order:

(1) glutamate-1-semialdehyde 2,1-aminomutase
Inputs: glutamate-1-semialdehyde
Outputs: 5-amino-levulinate
Compartment: plastid stroma
Catalysed by: LOC108998090, glutamate-1-semialdehyde 2,1-aminomutase activity (EC 5.4.3.8)
Where:
  glutamate-1-semialdehyde = (S)-4-amino-5-oxopentanoic acid
  5-amino-levulinate = 5-ammoniolevulinate
Next: step 2

(2) porphobilinogen synthase
Inputs: 2 5-amino-levulinate
Outputs: PBG + 2 H2O
Compartment: plastid stroma
Catalysed by: LOC109020143, porphobilinogen synthase activity (EC 4.2.1.24)
Where:
  PBG = porphobilinogen(1-)
Next: step 3

(3) hydroxymethylbilane synthase
Inputs: 4 PBG + H2O
Outputs: 4 NH3 + HMBL
Compartment: plastid stroma
Catalysed by: LOC108981586, hydroxymethylbilane synthase activity (EC 2.5.1.61)
Where:
  HMBL = preuroporphyrinogen(8-)
Next: step 4

(4) uroporphyrinogen-III synthase
Inputs: HMBL
Outputs: H2O + uroporphyrinogen-III
Compartment: plastid stroma
Catalysed by: Homologues of uroporphyrinogen-III synthase (LOC_OS03G08730.1), uroporphyrinogen-III synthase activity (EC 4.2.1.75)
Where:
  Homologues of uroporphyrinogen-III synthase (LOC_OS03G08730.1) = any of Jr15_05500, Jr06_07370, Jr06_07360, Jr06_07350, Jr15_05510, LOC109010313

Participating genes (9): Jr06_07350, Jr06_07360, Jr06_07370, Jr15_05500, Jr15_05510, LOC108981586, LOC108998090, LOC109010313, LOC109020143

Pathway: Tetrapyrrole biosynthesis I
Plant Reactome R-JRE-4827054; GO: tetrapyrrole biosynthetic process (GO:0033014)

Part of: Cofactor biosyntheses